Protoporphyrin-IX biosynthesis in Smittium megazygosporum

Class: Porphyrin-containing compound metabolism. Proteins placed by automatic annotation (unreviewed entries).

Sub-pathway: 5-aminolevulinate from glycine
Step 1 of 1: 5-aminolevulinate synthase (EC 2.3.1.37). Genes: BB560_007173 (A0A2T9XYE3)
  succinyl-CoA + glycine + H(+) = 5-aminolevulinate + CO2 + CoA [RHEA:12921]

Sub-pathway: coproporphyrinogen-III from 5-aminolevulinate
Step 1 of 4: porphobilinogen synthase (EC 4.2.1.24). Genes: BB560_004422 (A0A2T9Z9A0)
  2 5-aminolevulinate = porphobilinogen + 2 H2O + H(+) [RHEA:24064]
Step 4 of 4: uroporphyrinogen decarboxylase (EC 4.1.1.37). Genes: BB560_001217 (A0A2T9ZI79)
  uroporphyrinogen III + 4 H(+) = coproporphyrinogen III + 4 CO2 [RHEA:19865]

Sub-pathway: protoporphyrin-IX from protoporphyrinogen-IX
Step 1 of 1: protoporphyrinogen oxidase (EC 1.3.3.4). Genes: BB560_000819 (A0A2T9ZJC0)
  protoporphyrinogen IX + 3 O2 = protoporphyrin IX + 3 H2O2 [RHEA:25576]

Not placed at a step:
Other members. Genes: BB560_005966 (A0A2T9YNP3), BB560_002129 (A0A2T9ZFJ4), BB560_002134 (A0A2T9ZFM9), BB560_002124 (A0A2T9ZFN7), BB560_001358 (A0A2T9ZHS4)
